# Protein modification > glycosylation > N-linked glycosylation > oligosaccharyl transferase (OST) complex > component OST2

Organism: Anthoceros agrestis
Source: MapMan bin assignment (PLAZA 5.0)

Genes assigned to this bin (1):
- AagrBONN_evm.TU.Sc2ySwM_362.1218

Identifier: 18.1.1.5.2
Parent bin: Protein modification > glycosylation > N-linked glycosylation > oligosaccharyl transferase (OST) complex
